One subsystem of AGORA2 Bacteroides timonensis AP1, a genome-scale metabolic model of Bacteroides timonensis AP1, version 2.01: 16 reactions and 52 genes.

reaction | equation | compartment | EC | gene rule | PMID
1,4-beta-D-Glucan glucohydrolase | cellobiose + Water → 2 D-glucose | cytosol | 3.2.1.21 | (g.207957.CDS.3905 or g.207957.CDS.1084 or g.207957.CDS.5523 or g.207957.CDS.4037 or g.207957.CDS.4530 or g.207957.CDS.579 or g.207957.CDS.3920 or g.207957.CDS.4176 or g.207957.CDS.522 or g.207957.CDS.2152 or g.207957.CDS.5101 or g.207957.CDS.380 or g.207957.CDS.2136 or g.207957.CDS.5168 or g.207957.CDS.776 or g.207957.CDS.272 or g.207957.CDS.3276 or g.207957.CDS.1428 or g.207957.CDS.4292 or g.207957.CDS.870 or g.207957.CDS.2232 or g.207957.CDS.2510 or g.207957.CDS.2661) or (g.207957.CDS.3868 or g.207957.CDS.3284 or g.207957.CDS.5480) or (g.207957.CDS.3632 or g.207957.CDS.3637) | -
beta-glucosidase (methyl-alpha-D-glucoside) | Water + alpha-Methyl-D-glucoside ⇌ D-glucose + methanol | cytosol | 3.2.1.21 | g.207957.CDS.4037 or g.207957.CDS.3905 or g.207957.CDS.1084 or g.207957.CDS.5523 or g.207957.CDS.2152 or g.207957.CDS.522 or g.207957.CDS.4176 or g.207957.CDS.4530 or g.207957.CDS.3920 or g.207957.CDS.579 or g.207957.CDS.2136 or g.207957.CDS.3276 or g.207957.CDS.272 or g.207957.CDS.5168 or g.207957.CDS.776 or g.207957.CDS.5101 or g.207957.CDS.380 or g.207957.CDS.870 or g.207957.CDS.4292 or g.207957.CDS.2232 or g.207957.CDS.2510 or g.207957.CDS.2661 or g.207957.CDS.1428 | -
beta-glucosidase | Water + beta-Methylglucoside ⇌ D-glucose + methanol | cytosol | 3.2.1.21 | g.207957.CDS.522 or g.207957.CDS.4176 or g.207957.CDS.2152 or g.207957.CDS.3920 or g.207957.CDS.579 or g.207957.CDS.4530 or g.207957.CDS.4037 or g.207957.CDS.5523 or g.207957.CDS.3905 or g.207957.CDS.1084 or g.207957.CDS.2510 or g.207957.CDS.2232 or g.207957.CDS.2661 or g.207957.CDS.4292 or g.207957.CDS.870 or g.207957.CDS.1428 or g.207957.CDS.5168 or g.207957.CDS.776 or g.207957.CDS.272 or g.207957.CDS.3276 or g.207957.CDS.2136 or g.207957.CDS.380 or g.207957.CDS.5101 | -
Maltose phosphorylase | Maltose + hydrogenphosphate ⇌ beta D-Glucose 1-phosphate + D-glucose | cytosol | 2.4.1.8 | g.207957.CDS.903 and g.207957.CDS.903 | -
alpha,alpha-Trehalose:orthophosphate beta-D-glucosyltransferase | hydrogenphosphate + Trehalose ⇌ beta D-Glucose 1-phosphate + D-glucose | cytosol | 2.4.1.64 | g.207957.CDS.903 and g.207957.CDS.903 | -
glycogen phosphorylase | Glycogen + hydrogenphosphate → D-Glucose 1-phosphate | cytosol | - | g.207957.CDS.2957 | -
3 phospho D glyceroyl phosphate alpha D glucose 1 phosphate 6 phosphotransferase | 3-Phospho-D-glyceroyl phosphate + D-Glucose 1-phosphate ⇌ 3-Phospho-D-glycerate + Alpha-D-Glucose 1,6-bisphosphate | cytosol | - | g.207957.CDS.5447 or g.207957.CDS.2757 | -
alpha,alpha-trehalose-phosphate synthase (UDP-forming) | D-Glucose 6-phosphate + UDPglucose → proton + alpha,alpha-Trehalose 6-phosphate + UDP | cytosol | 2.4.1.15 | g.207957.CDS.4971 | -
trehalose-phosphatase | Water + alpha,alpha-Trehalose 6-phosphate → hydrogenphosphate + Trehalose | cytosol | 3.1.3.12 | g.207957.CDS.4971 | -
maltose trehalose isomerase | Trehalose ⇌ Maltose | cytosol | 5.4.99.16 | g.207957.CDS.5036 or g.207957.CDS.5171 | -
Amylomaltase (maltotriose) | Maltose + maltotriose → D-glucose + Maltotetraose | cytosol | 2.4.1.25 | g.207957.CDS.2892 | -
Amylomaltase (maltotetraose) | Maltose + Maltotetraose → D-glucose + maltopentaose | cytosol | 2.4.1.25 | g.207957.CDS.2892 | -
Amylomaltase (maltopentaose) | Maltose + maltopentaose → D-glucose + Maltohexaose | cytosol | 2.4.1.25 | g.207957.CDS.2892 | -
Amylomaltase (maltohexaose) | Maltose + Maltohexaose → D-glucose + maltoheptaose | cytosol | 2.4.1.25 | g.207957.CDS.2892 | -
Alpha-Glucosidase | Water + Maltose → 2 D-glucose | cytosol | 3.2.1.20 | (g.207957.CDS.852 or g.207957.CDS.4459 or g.207957.CDS.5532 or g.207957.CDS.3059 or g.207957.CDS.3438 or g.207957.CDS.4402) or (g.207957.CDS.164 or g.207957.CDS.3367 or g.207957.CDS.4403 or g.207957.CDS.76 or g.207957.CDS.565 or g.207957.CDS.2399 or g.207957.CDS.3052 or g.207957.CDS.1050) | -
maltose O-acetyltransferase | Acetyl-CoA + Maltose ⇌ Acetyl-maltose + Coenzyme A | cytosol | 2.3.1.79 | g.207957.CDS.4811 or g.207957.CDS.2108 | -

Subsystem: Starch and sucrose metabolism